L-phenylalanine degradation II (anaerobic) in Roseitalea porphyridii
Subsystem of Roseitalea-porphyridii (paromita98/RECONSTRUCTION-OF-GENOME-SCALE-METABOLIC-MODEL), a genome-scale metabolic model of Roseitalea porphyridii. It holds 6 reactions and 13 genes.

1. L-Tryptophan:2-oxoglutarate aminotransferase (rxn00483_c0), EC 2.6.1.1, 2.6.1.57, 2.6.1.27
   2-Oxoglutarate + L-Tryptophan <=> L-Glutamate + Indolepyruvate  (cytosol)
   Genes: NZ_CP036532_1_2778055_2776880 or NZ_CP036532_1_3059299_3058163

2. L-Phenylalanine:2-oxoglutarate aminotransferase (rxn00493_c0), EC 2.6.1.1, 2.6.1.57, 2.6.1.27
   2-Oxoglutarate + L-Phenylalanine <=> L-Glutamate + Phenylpyruvate  (cytosol)
   Genes: NZ_CP036532_1_2003136_2001997 or NZ_CP036532_1_2778055_2776880 or NZ_CP036532_1_3059299_3058163

3. 5-Hydroxy-L-tryptophan:2-oxoglutarate aminotransferase (rxn01947_c0), EC 2.6.1.1, 2.6.1.57, 2.6.1.27
   2-Oxoglutarate + 5-Hydroxy-L-tryptophan <=> L-Glutamate + 5-Hydroxyindolepyruvate  (cytosol)
   Genes: NZ_CP036532_1_2778055_2776880 or NZ_CP036532_1_3059299_3058163

4. phenylpyruvate carboxy-lyase (phenylacetaldehyde-forming) (rxn01003_c0), EC 4.1.1.43
   H+ + Phenylpyruvate => CO2 + alpha-Tolualdehyde  (cytosol)

5. Phenylacetaldehyde:NAD+ oxidoreductase (rxn01840_c0), EC 1.2.1.5
   H2O + NAD + alpha-Tolualdehyde <=> H+ + NADH + PACT  (cytosol)
   Genes: NZ_CP036532_1_1265328_1263973 or NZ_CP036532_1_2038252_2039673 or NZ_CP036532_1_2249264_2247795 or NZ_CP036532_1_2386274_2384817 or NZ_CP036532_1_2904994_2906442 or NZ_CP036532_1_3247791_3246301 or NZ_CP036532_1_3283718_3282306 or NZ_CP036532_1_577735_579153 or NZ_CP036532_1_674100_675512 or NZ_CP036532_1_830646_829294

6. 3-(indol-3-yl)pyruvate carboxy-lyase [(2-indol-3-yl)acetaldehyde-forming] (rxn01450_c0), EC 4.1.1.43
   H+ + Indolepyruvate => CO2 + Indoleacetaldehyde  (cytosol)

Genes: NZ_CP036532_1_2778055_2776880, NZ_CP036532_1_3059299_3058163, NZ_CP036532_1_2003136_2001997, NZ_CP036532_1_1265328_1263973, NZ_CP036532_1_2038252_2039673, NZ_CP036532_1_2249264_2247795, NZ_CP036532_1_2386274_2384817, NZ_CP036532_1_2904994_2906442, NZ_CP036532_1_3247791_3246301, NZ_CP036532_1_3283718_3282306, NZ_CP036532_1_577735_579153, NZ_CP036532_1_674100_675512, NZ_CP036532_1_830646_829294